# Cell wall organisation > pectin > rhamnogalacturonan II > biosynthesis > 1,3-alpha-D-xylosyltransferase

Organism: Panicum hallii
Source: MapMan bin assignment (PLAZA 5.0)

Genes assigned to this bin (3):
- Pahal.1G415900
- Pahal.1G416000
- Pahal.3G298800

Identifier: 21.3.3.1.1
Parent bin: Cell wall organisation > pectin > rhamnogalacturonan II > biosynthesis
